One subsystem of EMBL GEMs Metallibacterium scheffleri DKE6, a genome-scale metabolic model of Metallibacterium scheffleri DKE6: 5 reactions and 3 genes.
The model file names no subsystems; reactions are grouped by the subsystem or pathway that their identifiers have in BiGG, VMH, KEGG or MetaCyc, so a group may be only a fragment of its pathway.

reaction | equation | compartment | EC | gene rule | PMID
Hydroxymethylpyrimidine kinase (CTP) | 4-Amino-5-hydroxymethyl-2-methylpyrimidine + CTP => 4-Amino-2-methyl-5-phosphomethylpyrimidine + CDP + H+ | cytosol | - | WP_081127290.1 | -
Hydroxymethylpyrimidine kinase (UTP) | 4-Amino-5-hydroxymethyl-2-methylpyrimidine + UTP => 4-Amino-2-methyl-5-phosphomethylpyrimidine + H+ + UDP | cytosol | - | WP_081127290.1 | -
Hydroxymethylpyrimidine kinase (GTP) | 4-Amino-5-hydroxymethyl-2-methylpyrimidine + GTP => 4-Amino-2-methyl-5-phosphomethylpyrimidine + GDP + H+ | cytosol | - | WP_081127290.1 | -
2C-methyl-D-erythritol 2,4 cyclodiphosphate dehydratase | 2-C-methyl-D-erythritol 2,4-cyclodiphosphate + H+ + Ferredoxin (reduced form 4:2) => 1-hydroxy-2-methyl-2-(E)-butenyl 4-diphosphate + H2O + Ferredoxin (oxidized form 4:2) | cytosol | - | WP_081128083.1 | -
Phosphopantothenate-cysteine ligase | D-4'-Phosphopantothenate + CTP + L-Cysteine => N-((R)-4-Phosphopantothenoyl)-L-cysteine + CDP + H+ + Phosphate | cytosol | 6.3.2.5 | WP_081126783.1 | -

Genes: WP_081127290.1, WP_081128083.1, WP_081126783.1

Subsystem: Vitamins and Cofactor Biosynthesis